A KEGG organism pathway
Organism: Candidatus Izimoplasma sp. HR1 (Prokaryotes > Bacteria > Mycoplasmatota > Izemoplasma)
Projected from a reference pathway through KEGG orthologs, so not all of it need apply to this organism.

Reactions
  Dihydropteroate => Dihydrofolate. ATP + Dihydropteroate + L-Glutamate <=> ADP + Orthophosphate + Dihydrofolate (R02237, EC 6.3.2.12, 6.3.2.17). Catalysed by dihydrofolate synthase / folylpolyglutamate synthase: fgs (KQ51_01320).
  Dihydrofolate <=> Tetrahydrofolate. Tetrahydrofolate + NAD+ <=> Dihydrofolate + NADH + H+ (R00936, EC 1.5.1.3). Catalysed by dihydrofolate reductase: dfrA (KQ51_01282).
  Dihydrofolate <=> Tetrahydrofolate. Tetrahydrofolate + NADP+ <=> Dihydrofolate + NADPH + H+ (R00939, EC 1.5.1.3). Catalysed by dihydrofolate reductase: dfrA.
  4-(beta-D-Ribofuranosyl)aniline 5'-phosphate + 6-Hydroxymethyl-7,8-dihydropterin diphosphate => N-[(7,8-Dihydropterin-6-yl)methyl]-4-(beta-D-ribofuranosyl)aniline 5'-phosphate. 6-Hydroxymethyl-7,8-dihydropterin diphosphate + 4-(beta-D-Ribofuranosyl)aniline 5'-phosphate <=> N-[(7,8-Dihydropterin-6-yl)methyl]-4-(beta-D-ribofuranosyl)aniline 5'-phosphate + Diphosphate (R10339, EC 2.5.1.105). Catalysed by 7,8-dihydropterin-6-yl-methyl-4-(beta-D-ribofuranosyl)aminobenzene 5'-phosphate synthase: KQ51_01080.
  Dihydrofolate <=> Folate. Dihydrofolate + NAD+ <=> Folate + NADH + H+ (R02235, EC 1.5.1.3). Catalysed by dihydrofolate reductase: dfrA.
  Folate => Tetrahydrofolate. Tetrahydrofolate + 2 NAD+ <=> Folate + 2 NADH + 2 H+ (R00937, EC 1.5.1.3). Catalysed by dihydrofolate reductase: dfrA.
  Tetrahydrofolate <=> THF-L-glutamate. ATP + Tetrahydrofolate + L-Glutamate <=> ADP + Orthophosphate + THF-L-glutamate (R00942, EC 6.3.2.17). Catalysed by dihydrofolate synthase / folylpolyglutamate synthase: fgs.
  Folate => Tetrahydrofolate. Tetrahydrofolate + 2 NADP+ <=> Folate + 2 NADPH + 2 H+ (R00940, EC 1.5.1.3). Catalysed by dihydrofolate reductase: dfrA.
  Dihydrofolate <=> Folate. Dihydrofolate + NADP+ <=> Folate + NADPH + H+ (R02236, EC 1.5.1.3). Catalysed by dihydrofolate reductase: dfrA.
  7,8-Dihydrobiopterin => Tetrahydrobiopterin. Tetrahydrobiopterin + NADP+ <=> 7,8-Dihydrobiopterin + NADPH + H+ (R11765, EC 1.5.1.3). Catalysed by dihydrofolate reductase: dfrA.
  THF-polyglutamate <=> THF-polyglutamate. ATP + THF-polyglutamate(n) + L-Glutamate <=> ADP + Orthophosphate + THF-polyglutamate(n+1) (R04241, EC 6.3.2.17). Catalysed by dihydrofolate synthase / folylpolyglutamate synthase: fgs.

Name of this pathway: Folate biosynthesis - Candidatus Izimoplasma sp. HR1
KEGG pathway mbj00790
Class: Metabolism > Metabolism of cofactors and vitamins
